Regulon: RrC6461_p2 targets
Species: Raphanus raphanistrum
Database: PlantRegMap
Method: promoter scan with the factor's binding motif, no further support

Genes with the motif in their promoter (841):
RrC7_p10, RrC15592_p1, RrC8973_p1, RrC4061_p5, RrC1372_p6, RrC715_p3, RrC5848_p1, RrC12641_p1, RrC4743_p1, RrC921_p1, RrC317_p1, RrC85_p3, RrC5449_p1, RrC9588_p2, RrC660_p5, RrC6122_p1, RrC19474_p1, RrC457_p10, RrC6480_p2, RrC33_p14, RrC5772_p3, RrC422_p1, RrC8943_p1, RrC489_p2, RrC933_p9,
RrC19206_p1, RrC6993_p1, RrC19263_p1, RrC6820_p4, RrC7124_p1, RrC9211_p2, RrC14596_p1, RrC4953_p1, RrC21992_p1, RrC4504_p1, RrC1496_p1, RrC826_p6, RrC1731_p3, RrC15255_p1, RrC14702_p1, RrC4395_p3, RrC2269_p5, RrC12812_p2, RrC3828_p3, RrC770_p2, RrC4609_p1, RrC1392_p1, RrC10896_p3, RrC6449_p2, RrC555_p1,
RrC8010_p3, RrC19679_p1, RrC4756_p1, RrC1050_p5, RrC779_p8, RrC4025_p3, RrC926_p1, RrC798_p6, RrC113_p6, RrC24831_p1, RrC478_p2, RrC1809_p1, RrC9933_p1, RrC1992_p3, RrC5286_p2, RrC3747_p4, RrC18221_p1, RrC1995_p2, RrC2587_p2, RrC2333_p5, RrC5291_p2, RrC8522_p2, RrC14277_p1, RrC1344_p3, RrC7710_p1,
RrC875_p5, RrC25178_p1, RrC11750_p2, RrC245_p4, RrC3140_p1, RrC702_p1, RrC1129_p4, RrC13199_p1, RrC3482_p4, RrC18685_p1, RrC7197_p2, RrC357_p4, RrC691_p2, RrC10618_p2, RrC1558_p3, RrC26490_p1, RrC140_p7, RrC20994_p1, RrC4753_p2, RrC2455_p3, RrC4027_p2, RrC4464_p2, RrC14076_p3, RrC10812_p1, RrC2556_p2,
RrC4465_p2, RrC1437_p4, RrC385_p7, RrC4465_p4, RrC2189_p1, RrC805_p3, RrC13164_p1, RrC8849_p2, RrC4218_p2, RrC9718_p2, RrC1449_p1, RrC286_p8, RrC1710_p5, RrC465_p6, RrC6649_p1, RrC1581_p1, RrC3_p5, RrC322_p6, RrC2294_p3, RrC7224_p1, RrC6707_p2, RrC1839_p2, RrC4069_p1, RrC6463_p4, RrC6214_p1,
RrC2811_p4, RrC3524_p1, RrC2278_p2, RrC13225_p2, RrC46_p5, RrC16523_p1, RrC8776_p1, RrC6480_p3, RrC1649_p3, RrC3136_p1, RrC3400_p1, RrC1194_p3, RrC1271_p2, RrC16177_p1, RrC2095_p5, RrC8072_p2, RrC3615_p2, RrC2770_p2, RrC120_p10, RrC3794_p1, RrC5321_p3, RrC17724_p2, RrC3443_p3, RrC7532_p1, RrC1572_p5,
RrC6996_p2, RrC4511_p4, RrC6889_p1, RrC5595_p3, RrC17411_p1, RrC35638_p1, RrC814_p5, RrC771_p6, RrC3652_p2, RrC16456_p1, RrC4770_p2, RrC2397_p4, RrC2_p18, RrC670_p6, RrC22035_p1, RrC6029_p1, RrC66_p5, RrC13688_p2, RrC1456_p1, RrC8243_p1, RrC2500_p1, RrC4457_p1, RrC4763_p3, RrC4667_p3, RrC7046_p1,
RrC21204_p1, RrC220_p1, RrC3514_p2, RrC10519_p2, RrC1310_p3, RrC4075_p1, RrC657_p4, RrC23029_p1, RrC11594_p1, RrC23486_p1, RrC8747_p1, RrC3612_p2, RrC10142_p2, RrC158_p2, RrC2848_p2, RrC843_p1, RrC187_p7, RrC10501_p2, RrC3539_p3, RrC1009_p3, RrC5377_p1, RrC3917_p4, RrC867_p4, RrC5911_p1, RrC13859_p1,
RrC6_p11, RrC4847_p1, RrC16715_p1, RrC5720_p1, RrC82_p1, RrC23556_p1, RrC1777_p4, RrC6836_p3, RrC169_p9, RrC6697_p2, RrC1867_p2, RrC11419_p1, RrC3039_p3, RrC43_p13, RrC372_p10, RrC4499_p3, RrC6463_p3, RrC6221_p1, RrC2_p21, RrC19416_p1, RrC1496_p6, RrC283_p10, RrC4529_p3, RrC9444_p1, RrC5721_p1,
RrC10101_p1, RrC676_p1, RrC7_p11, RrC7316_p2, RrC4079_p1, RrC14351_p1, RrC565_p4, RrC413_p4, RrC428_p6, RrC125_p2, RrC1696_p1, RrC8131_p2, RrC298_p3, RrC74_p4, RrC1159_p2, RrC119_p9, RrC2803_p2, RrC3674_p3, RrC3953_p5, RrC1977_p1, RrC1834_p2, RrC19977_p1, RrC412_p5, RrC286_p9, RrC22920_p1,
RrC17164_p1, RrC218_p8, RrC20168_p1, RrC74_p5, RrC1934_p3, RrC4027_p1, RrC2855_p3, RrC3261_p1, RrC2318_p5, RrC4554_p3, RrC2003_p7, RrC14815_p1, RrC6601_p1, RrC1217_p1, RrC5410_p2, RrC273_p3, RrC1138_p5, RrC464_p6, RrC1417_p4, RrC1225_p3, RrC871_p1, RrC777_p6, RrC16285_p1, RrC13291_p2, RrC75_p4,
RrC13175_p2, RrC14434_p1, RrC1174_p2, RrC7824_p1, RrC80_p5, RrC3997_p2, RrC2397_p5, RrC16560_p1, RrC10684_p2, RrC3786_p2, RrC11302_p1, RrC6798_p4, RrC3435_p2, RrC6359_p1, RrC2123_p5, RrC3284_p2, RrC17062_p1, RrC10059_p3, RrC6545_p1, RrC10175_p2, RrC94_p8, RrC1491_p1, RrC2212_p6, RrC1733_p3, RrC12527_p1,
RrC33952_p1, RrC1543_p6, RrC2824_p2, RrC832_p8, RrC11856_p1, RrC24_p6, RrC10348_p1, RrC17_p6, RrC193_p11, RrC18420_p1, RrC7582_p1, RrC820_p3, RrC8372_p3, RrC606_p11, RrC14470_p1, RrC542_p2, RrC189_p1, RrC8182_p2, RrC642_p1, RrC5851_p3, RrC15111_p2, RrC4499_p2, RrC622_p4, RrC278_p1, RrC549_p4,
RrC2108_p2, RrC25768_p1, RrC1416_p3, RrC457_p9, RrC5984_p1, RrC735_p3, RrC12306_p1, RrC8850_p2, RrC573_p1, RrC2348_p2, RrC70_p9, RrC2364_p3, RrC295_p2, RrC902_p2, RrC529_p1, RrC1008_p5, RrC12026_p1, RrC761_p3, RrC2144_p1, RrC3967_p2, RrC3605_p2, RrC3827_p4, RrC506_p4, RrC394_p2, RrC240_p4,
RrC573_p2, RrC1038_p5, RrC4092_p1, RrC19059_p1, RrC20021_p1, RrC36479_p1, RrC372_p2, RrC519_p8, RrC28148_p1, RrC1788_p3, RrC233_p9, RrC3634_p2, RrC19109_p1, RrC22035_p2, RrC7479_p1, RrC2096_p6, RrC1912_p2, RrC70_p4, RrC16821_p1, RrC6716_p1, RrC1915_p4, RrC735_p4, RrC21206_p1, RrC25760_p1, RrC5283_p1,
RrC830_p2, RrC1946_p2, RrC2830_p1, RrC4733_p2, RrC15782_p1, RrC154_p7, RrC12119_p1, RrC1967_p1, RrC7870_p3, RrC2799_p6, RrC1947_p1, RrC6731_p3, RrC7465_p2, RrC5762_p1, RrC1427_p3, RrC180_p9, RrC1523_p2, RrC3482_p2, RrC85_p5, RrC427_p2, RrC21185_p1, RrC15225_p1, RrC5160_p2, RrC1375_p1, RrC113_p7,
RrC2_p15, RrC18611_p1, RrC1672_p1, RrC2993_p2, RrC9439_p1, RrC671_p3, RrC4233_p1, RrC7859_p3, RrC2461_p4, RrC6590_p1, RrC8351_p1, RrC5260_p1, RrC10936_p1, RrC3747_p2, RrC407_p4, RrC1640_p2, RrC1078_p1, RrC2440_p2, RrC16864_p2, RrC5801_p4, RrC3950_p1, RrC8297_p1, RrC2597_p2, RrC657_p3, RrC7672_p1,
RrC10860_p1, RrC2681_p4, RrC2217_p1, RrC3984_p1, RrC660_p6, RrC9917_p2, RrC731_p3, RrC4981_p4, RrC1227_p1, RrC12106_p1, RrC1340_p3, RrC14248_p1, RrC294_p4, RrC4524_p2, RrC14897_p2, RrC19624_p1, RrC6129_p2, RrC1531_p1, RrC18747_p2, RrC2777_p2, RrC4511_p5, RrC8010_p2, RrC22257_p1, RrC352_p6, RrC3468_p3,
RrC2745_p1, RrC62_p3, RrC14018_p1, RrC9612_p1, RrC15826_p1, RrC1772_p3, RrC1417_p5, RrC12789_p1, RrC561_p2, RrC234_p9, RrC31443_p1, RrC10913_p1, RrC4223_p4, RrC23184_p1, RrC39320_p1, RrC5043_p3, RrC372_p9, RrC28417_p1, RrC11_p4, RrC162_p2, RrC6791_p1, RrC5837_p3, RrC13584_p1, RrC2248_p2, RrC1519_p1,
RrC9663_p1, RrC14388_p1, RrC13016_p1, RrC7753_p1, RrC663_p3, RrC1156_p6, RrC1360_p1, RrC3105_p2, RrC9981_p1, RrC7529_p3, RrC885_p4, RrC1987_p2, RrC14592_p1, RrC10148_p1, RrC8886_p1, RrC1717_p3, RrC420_p3, RrC78_p4, RrC1417_p3, RrC4321_p1, RrC3533_p1, RrC24335_p1, RrC1831_p5, RrC570_p1, RrC7412_p2,
RrC4740_p1, RrC377_p6, RrC3194_p2, RrC8689_p1, RrC1339_p5, RrC33_p4, RrC6508_p3, RrC9653_p2, RrC66_p7, RrC836_p4, RrC7505_p2, RrC5045_p3, RrC18835_p1, RrC23_p15, RrC17737_p1, RrC7315_p1, RrC484_p9, RrC3690_p2, RrC16735_p1, RrC8798_p2, RrC40_p9, RrC4277_p1, RrC2147_p3, RrC40208_p1, RrC798_p4,
RrC2841_p2, RrC113_p5, RrC14259_p1, RrC2272_p2, RrC1839_p3, RrC1765_p1, RrC2291_p2, RrC5775_p3, RrC8553_p1, RrC32557_p1, RrC967_p2, RrC15811_p1, RrC976_p4, RrC15031_p2, RrC3660_p3, RrC3219_p1, RrC671_p2, RrC5953_p1, RrC1734_p3, RrC311_p5, RrC11194_p1, RrC2555_p1, RrC5408_p2, RrC6707_p1, RrC565_p7,
RrC22514_p1, RrC21736_p1, RrC3686_p1, RrC2364_p2, RrC4336_p3, RrC334_p1, RrC816_p5, RrC4818_p1, RrC4218_p3, RrC187_p6, RrC1895_p1, RrC3194_p3, RrC845_p4, RrC4956_p1, RrC17437_p1, RrC9223_p1, RrC13848_p1, RrC1683_p3, RrC65_p7, RrC227_p2, RrC265_p7, RrC4893_p1, RrC1518_p4, RrC11477_p1, RrC149_p1,
RrC9470_p1, RrC8179_p2, RrC12728_p1, RrC1791_p2, RrC1562_p1, RrC2752_p1, RrC615_p1, RrC83_p12, RrC1402_p4, RrC2470_p5, RrC8823_p1, RrC967_p3, RrC11401_p1, RrC5907_p2, RrC29376_p1, RrC3391_p4, RrC4059_p3, RrC210_p3, RrC309_p2, RrC7622_p1, RrC2469_p2, RrC3356_p3, RrC27268_p1, RrC12792_p1, RrC8755_p1,
RrC1110_p3, RrC41_p6, RrC2542_p2, RrC2714_p1, RrC7040_p1, RrC5324_p1, RrC2252_p1, RrC740_p8, RrC4234_p1, RrC371_p5, RrC9015_p1, RrC9720_p1, RrC6004_p1, RrC161_p4, RrC13916_p1, RrC9967_p2, RrC3793_p1, RrC16239_p1, RrC21165_p1, RrC10279_p2, RrC8036_p3, RrC3979_p4, RrC180_p6, RrC6975_p1, RrC2359_p2,
RrC278_p6, RrC4532_p1, RrC947_p5, RrC3873_p3, RrC9332_p2, RrC1343_p2, RrC10791_p1, RrC14003_p1, RrC9290_p2, RrC23580_p1, RrC10922_p1, RrC464_p5, RrC691_p3, RrC6653_p2, RrC4847_p2, RrC1575_p3, RrC31390_p1, RrC2737_p1, RrC18529_p1, RrC304_p5, RrC2386_p2, RrC3058_p5, RrC4790_p2, RrC10407_p2, RrC3505_p5,
RrC9334_p2, RrC295_p4, RrC6009_p2, RrC13371_p1, RrC3082_p2, RrC1519_p2, RrC1236_p2, RrC10041_p1, RrC5201_p1, RrC3707_p2, RrC4303_p1, RrC90_p3, RrC2093_p1, RrC8658_p1, RrC1919_p6, RrC13062_p1, RrC7944_p1, RrC5192_p3, RrC7683_p1, RrC1216_p2, RrC8701_p2, RrC14224_p3, RrC2123_p2, RrC353_p7, RrC872_p6,
RrC1854_p2, RrC274_p5, RrC8292_p2, RrC9988_p1, RrC2965_p3, RrC2761_p3, RrC740_p1, RrC5975_p2, RrC1912_p3, RrC489_p3, RrC2625_p4, RrC7036_p1, RrC3743_p2, RrC9318_p1, RrC2445_p2, RrC2144_p2, RrC8983_p2, RrC12831_p1, RrC201_p6, RrC6508_p4, RrC7182_p1, RrC960_p2, RrC1303_p1, RrC8673_p1, RrC1202_p1,
RrC15021_p1, RrC2006_p1, RrC663_p2, RrC3565_p4, RrC919_p2, RrC13175_p3, RrC2040_p3, RrC23438_p1, RrC2284_p3, RrC548_p4, RrC369_p5, RrC25_p5, RrC28399_p1, RrC445_p1, RrC1561_p7, RrC6471_p1, RrC13096_p1, RrC24649_p1, RrC3913_p3, RrC1195_p4, RrC3972_p1, RrC2253_p5, RrC30533_p1, RrC181_p10, RrC3367_p3,
RrC9311_p1, RrC1743_p5, RrC82_p11, RrC4228_p1, RrC2_p17, RrC308_p8, RrC3991_p3, RrC4058_p5, RrC1376_p4, RrC7510_p2, RrC1959_p4, RrC2033_p1, RrC12685_p2, RrC2814_p1, RrC1650_p2, RrC657_p5, RrC349_p2, RrC791_p1, RrC2224_p1, RrC148_p1, RrC322_p5, RrC9645_p1, RrC575_p5, RrC18817_p1, RrC12393_p1,
RrC9590_p1, RrC6402_p1, RrC519_p6, RrC29852_p1, RrC16363_p1, RrC357_p3, RrC7865_p2, RrC283_p7, RrC2639_p3, RrC3315_p1, RrC9743_p1, RrC4666_p4, RrC10880_p1, RrC8146_p2, RrC19296_p1, RrC420_p4, RrC353_p6, RrC2343_p2, RrC6309_p2, RrC2889_p2, RrC253_p2, RrC12283_p3, RrC4922_p2, RrC13386_p2, RrC6067_p1,
RrC3712_p1, RrC7463_p2, RrC1320_p6, RrC1513_p4, RrC121_p13, RrC7680_p1, RrC16917_p1, RrC190_p1, RrC6598_p4, RrC18614_p1, RrC943_p5, RrC1881_p3, RrC82_p12, RrC55_p13, RrC27507_p1, RrC56_p5, RrC13319_p1, RrC5939_p1, RrC13437_p1, RrC19125_p1, RrC540_p3, RrC4924_p1, RrC5766_p1, RrC11996_p1, RrC5161_p3,
RrC3193_p1, RrC8786_p2, RrC160_p5, RrC9281_p2, RrC651_p5, RrC1828_p4, RrC656_p1, RrC6231_p2, RrC4313_p2, RrC14049_p1, RrC3364_p2, RrC11691_p1, RrC506_p10, RrC2439_p1, RrC895_p4, RrC2273_p3, RrC1461_p1, RrC12250_p1, RrC3050_p3, RrC425_p9, RrC1069_p3, RrC12009_p1, RrC25_p4, RrC12089_p2, RrC12049_p2,
RrC1327_p2, RrC7275_p1, RrC29_p5, RrC6410_p3, RrC1554_p8, RrC1549_p1, RrC2759_p1, RrC17737_p2, RrC6308_p2, RrC1143_p4, RrC372_p8, RrC1415_p3, RrC3290_p3, RrC1256_p3, RrC147_p3, RrC55_p16
